L-threonine biosynthesis in Pollutimonas subterranea

Class: Amino-acid biosynthesis. Proteins placed by automatic annotation (unreviewed entries).

Sub-pathway: L-threonine from L-aspartate
Step 1 of 5: aspartate kinase (EC 2.7.2.4). Genes: CR159_03445 (A0A2N4U8F2)
  L-aspartate + ATP = 4-phospho-L-aspartate + ADP [RHEA:23776]
Step 2 of 5: aspartate-semialdehyde dehydrogenase (EC 1.2.1.11). Genes: asd (CR159_12905, A0A2N4U3C2)
  L-aspartate 4-semialdehyde + phosphate + NADP(+) = 4-phospho-L-aspartate + NADPH + H(+) [RHEA:24284]
Step 4 of 5: homoserine kinase (EC 2.7.1.39). Genes: thrB (CR159_12825, A0A2N4U388)
  L-homoserine + ATP = O-phospho-L-homoserine + ADP + H(+) [RHEA:13985]

Not placed at a step:
Other members. Genes: CR159_02745 (A0A2N4U823)
